Organism: Rubrobacter tropicus. Proteins placed by automatic annotation (unreviewed entries).

Member. Genes: hypF (GBA63_12645, A0A6G8QA80)
  C-terminal L-cysteinyl-[HypE protein] + carbamoyl phosphate + ATP + H2O = C-terminal S-carboxamide-L-cysteinyl-[HypE protein] + AMP + phosphate + diphosphate + H(+) [RHEA:55636]

Pathway: [NiFe] hydrogenase maturation (protein modification) in Rubrobacter tropicus.
